Pathway: RNA degradation - Aliarcobacter butzleri RM4018
KEGG pathway abu03018
Organism: Aliarcobacter butzleri RM4018 (Prokaryotes > Bacteria > Campylobacterota > Aliarcobacter)
Projected from a reference pathway through KEGG orthologs, so not all of it need apply to this organism.
Class: Genetic Information Processing > Folding, sorting and degradation

The correct processing, quality control and turnover of cellular RNA molecules are critical to many aspects in the expression of genetic information. In eukaryotes, two major pathways of mRNA decay exist and both pathways are initiated by poly(A) shortening of the mRNA. In the 5' to 3' pathway, this is followed by decapping which then permits the 5' to 3' exonucleolytic degradation of transcripts. In the 3' to 5' pathway, the exosome, a large multisubunit complex, plays a key role. The exosome exists in archaeal cells, too. In bacteria, endoribonuclease E, a key enzyme involved in RNA decay and processing, organizes a protein complex called degradosome. RNase E or R interacts with the phosphate-dependent exoribonuclease polynucleotide phosphorylase, DEAD-box helicases, and additional factors in the RNA-degrading complex.

Genes:
- pnp (Abu_1183): polyribonucleotide nucleotidyltransferase [K00962; EC 2.7.7.8]
- eno (Abu_2240): enolase [K01689; EC 4.2.1.11]
- rho (Abu_0288): transcription termination factor Rho [K03628]
- dnaK (Abu_2195): molecular chaperone DnaK [K04043]
- groEL (Abu_0432): 60 kDa chaperonin [K04077; EC 5.6.1.7]
- Abu_0042: ATP-dependent RNA helicase, DEAD box family [K05592; EC 5.6.2.7]
- nudH (Abu_1198): putative (di)nucleoside polyphosphate hydrolase [K08311; EC 3.6.1.-]
- Abu_1116: putative ATP-dependent RNA helicase RhlE [K11927; EC 5.6.2.7]
- rhlE (Abu_1479): ATP-dependent RNA helicase RhlE [K11927; EC 5.6.2.7]
- rnr (Abu_0238): ribonuclease R [K12573; EC 3.1.13.1]
- Abu_0052: ribonuclease J [K12574; EC 3.1.-.-]
- Abu_0892: ribonucrease Y [K18682; EC 3.1.-.-]
- Abu_1629: conserved hypothetical protein (DUF344 domain protein) [K22468; EC 2.7.4.34]
- Abu_1703: conserved hypothetical protein [K22468; EC 2.7.4.34]
- Abu_1704: conserved hypothetical protein [K22468; EC 2.7.4.34]
